Citric acid cycle in Bacteroides uniformis ERR2230143
Subsystem of AGORA2 Bacteroides uniformis ERR2230143, a genome-scale metabolic model of Bacteroides uniformis ERR2230143, version 2.01. It holds 16 reactions and 14 genes.

1. aconitase (half-reaction A, Citrate hydro-lyase) (ACONTa), EC 4.2.1.3
   Citrate <=> cis-Aconitate + Water  (cytosol)
   Genes: ERR2230143.contigs.RAST.CDS.3492 and unknown gene

2. aconitase (half-reaction B, Isocitrate hydro-lyase) (ACONTb), EC 4.2.1.3
   cis-Aconitate + Water <=> Isocitrate  (cytosol)
   Genes: ERR2230143.contigs.RAST.CDS.3492 and unknown gene

3. isocitrate dehydrogenase NAD (ICDHx), EC 1.1.1.41
   Isocitrate + Nicotinamide adenine dinucleotide <=> 2-Oxoglutarate + Carbon dioxide + Nicotinamide adenine dinucleotide - reduced  (cytosol)

4. isocitrate dehydrogenase (NADP) (ICDHyr), EC 1.1.1.42
   Isocitrate + Nicotinamide adenine dinucleotide phosphate <=> 2-Oxoglutarate + Carbon dioxide + Nicotinamide adenine dinucleotide phosphate - reduced  (cytosol)

5. 2-oxoglutarate synthase (rev) (OOR2r), EC 1.2.7.3
   Carbon dioxide + Reduced ferredoxin + Succinyl-CoA <=> 2-Oxoglutarate + Coenzyme A + Oxidized ferredoxin + proton  (cytosol)
   Genes: (ERR2230143.contigs.RAST.CDS.2446 or ERR2230143.contigs.RAST.CDS.3963) or ERR2230143.contigs.RAST.CDS.2449 or (ERR2230143.contigs.RAST.CDS.2448 or ERR2230143.contigs.RAST.CDS.3962) or ERR2230143.contigs.RAST.CDS.2445

6. Oxaloacetate synthase, reversible (OAASr), EC 2.3.3.1, 2.3.3.3, 4.1.3.7
   Citrate + Coenzyme A + proton <=> Acetyl-CoA + Water + Oxaloacetate  (cytosol)
   Genes: ERR2230143.contigs.RAST.CDS.3490

7. Malate Dehydrogenase (MDH), EC 1.1.1.299, 1.1.1.37
   L-malate + Nicotinamide adenine dinucleotide <=> proton + Nicotinamide adenine dinucleotide - reduced + Oxaloacetate  (cytosol)
   Genes: ERR2230143.contigs.RAST.CDS.2196 or ERR2230143.contigs.RAST.CDS.4274

8. phosphoenolpyruvate carboxykinase (PPCKr), EC 4.1.1.49
   ATP + Oxaloacetate <=> ADP + Carbon dioxide + Phosphoenolpyruvate  (cytosol)
   Genes: ERR2230143.contigs.RAST.CDS.3953

9. succinate dehyrdogenase (SUCD4), EC 1.3.99.1
   Flavin adenine dinucleotide reduced + Ubiquinone-8 <=> Flavin adenine dinucleotide oxidized + Ubiquinol-8  (cytosol)
   Genes: ERR2230143.contigs.RAST.CDS.3862 and ERR2230143.contigs.RAST.CDS.3863

10. fumarate reductase (FRD2), EC 1.3.99.1
   Fumarate + Menaquinol 8 => Menaquinone 8 + Succinate  (cytosol)
   Genes: ERR2230143.contigs.RAST.CDS.3863 or (ERR2230143.contigs.RAST.CDS.3863 and ERR2230143.contigs.RAST.CDS.3862)

11. succinate dehydrogenase (SUCD1), EC 1.3.5.2
   Flavin adenine dinucleotide oxidized + Succinate <=> Flavin adenine dinucleotide reduced + Fumarate  (cytosol)
   Genes: ERR2230143.contigs.RAST.CDS.3862 and unknown gene and ERR2230143.contigs.RAST.CDS.3863

12. fumarate reductase (FRD3), EC 1.3.99.1
   2-Demethylmenaquinol 8 + Fumarate => 2-Demethylmenaquinone 8 + Succinate  (cytosol)
   Genes: ERR2230143.contigs.RAST.CDS.3863 or (ERR2230143.contigs.RAST.CDS.3862 and ERR2230143.contigs.RAST.CDS.3863)

13. succinate dehydrogenase (irreversible) (SUCDi), EC 1.3.5.2
   Ubiquinone-8 + Succinate => Fumarate + Ubiquinol-8  (cytosol)
   Genes: ERR2230143.contigs.RAST.CDS.3863 or (ERR2230143.contigs.RAST.CDS.3863 and ERR2230143.contigs.RAST.CDS.3862)

14. fumarate reductase (FRD7), EC 1.3.99.1
   Fumarate + Ubiquinol-8 => Ubiquinone-8 + Succinate  (cytosol)

15. succinyl-CoA synthetase (ADP-forming) (SUCOAS), EC 6.2.1.5
   ATP + Coenzyme A + Succinate <=> ADP + hydrogenphosphate + Succinyl-CoA  (cytosol)

16. Fumarase (FUM), EC 4.2.1.2
   Fumarate + Water <=> L-malate  (cytosol)
   Genes: ERR2230143.contigs.RAST.CDS.1735

Genes: ERR2230143.contigs.RAST.CDS.3492, ERR2230143.contigs.RAST.CDS.3863, ERR2230143.contigs.RAST.CDS.3862, ERR2230143.contigs.RAST.CDS.1735, ERR2230143.contigs.RAST.CDS.2196, ERR2230143.contigs.RAST.CDS.4274, ERR2230143.contigs.RAST.CDS.3490, ERR2230143.contigs.RAST.CDS.2446, ERR2230143.contigs.RAST.CDS.3963, ERR2230143.contigs.RAST.CDS.2449, ERR2230143.contigs.RAST.CDS.2448, ERR2230143.contigs.RAST.CDS.3962, ERR2230143.contigs.RAST.CDS.2445, ERR2230143.contigs.RAST.CDS.3953